Purine nucleoside salvage in Anser cygnoides

Class: Purine metabolism. Proteins placed by automatic annotation (unreviewed entries).

Member: purine-nucleoside phosphorylase (EC 2.4.2.1). Genes: ENSACDG00005016472.1 (A0A8B9EMH5), ENSACDG00005016998.1 (A0A8B9ERV6)
  guanosine + phosphate = alpha-D-ribose 1-phosphate + guanine [RHEA:13233]
  inosine + phosphate = alpha-D-ribose 1-phosphate + hypoxanthine [RHEA:27646]
  2'-deoxyinosine + phosphate = 2-deoxy-alpha-D-ribose 1-phosphate + hypoxanthine [RHEA:27750]
  2'-deoxyguanosine + phosphate = 2-deoxy-alpha-D-ribose 1-phosphate + guanine [RHEA:27738]
